Starch and sucrose metabolism - Cygnus atratus (black swan)
KEGG pathway cata00500
Organism: Cygnus atratus (black swan) (Eukaryotes > Animals > Birds > Anseriformes)
Derived from the reference map by orthology, which does not show that the pathway is active here.
Class: Metabolism > Carbohydrate metabolism

[Glycogen biosynthesis, glucose-1P => glycogen/starch (module M00854, complete in this genome)]
1. D-Glucose 1-phosphate => UDP-glucose. UTP + D-Glucose 1-phosphate <=> Diphosphate + UDP-glucose (R00289, EC 2.7.7.9). Catalysed by UTP--glucose-1-phosphate uridylyltransferase: UGP2 (118251176).
2. UDP-glucose => Amylose. UDP-glucose + Amylose <=> UDP + Amylose (R00292, EC 2.4.1.11). Catalysed by glycogen synthase: GYS2 (118245134); glycogenin: GYG2 (118245794), GYG1 (118257989).
3. From the substrate of step 1: D-Glucose 1-phosphate => ADP-glucose. Reaction R00948. No gene is listed for this step.
4. ADP-glucose => Amylose. Reaction R02421. No gene is listed for this step.
5. Amylose <=> Starch (R02110, EC 2.4.1.18). Catalysed by 1,4-alpha-glucan branching enzyme: GBE1 (118245203).

[Glycogen degradation, glycogen => glucose-6P (module M00855, complete in this genome)]
1. Starch => D-Glucose 1-phosphate. Starch + Orthophosphate <=> Amylose + D-Glucose 1-phosphate (R02111, EC 2.4.1.1). Catalysed by glycogen phosphorylase: PYGL (118250234), PYGB (118253331); glycogen debranching enzyme: AGL (118243292).
2. D-Glucose 1-phosphate <=> D-Glucose 6-phosphate (R08639, EC 5.4.2.2). Catalysed by phosphoglucomutase: PGM1 (118256968).

[Further reactions]
- D-Glucose => D-Glucose 6-phosphate. ATP + D-Glucose <=> ADP + D-Glucose 6-phosphate (R00299, EC 2.7.1.1, 2.7.1.2). Catalysed by hexokinase: 118243824, 118246683, HK3 (118254417), 118259365; glucokinase: GCK (118260953).
- D-Glucose 6-phosphate => D-Glucose. D-Glucose 6-phosphate + H2O <=> D-Glucose + Orthophosphate (R00303, EC 3.1.3.9). Catalysed by glucose-6-phosphatase: G6PC1 (118259113), G6PC2 (118261712).
- D-Glucose 6-phosphate <=> D-Fructose 6-phosphate (R00771, EC 5.3.1.9). Catalysed by glucose-6-phosphate isomerase: GPI (118246279).
- D-Glucose 1-phosphate => alpha-D-Glucose 1,6-bisphosphate. 3-Phospho-D-glyceroyl phosphate + D-Glucose 1-phosphate <=> 3-Phospho-D-glycerate + alpha-D-Glucose 1,6-bisphosphate (R01660, EC 2.7.1.106). Catalysed by glucose-1,6-bisphosphate synthase: PGM2L1 (118260828).
- Cellobiose => D-Glucose. Cellobiose + H2O <=> 2 D-Glucose (R00306, EC 3.2.1.21). Catalysed by beta-glucosidase: 118255693.
- Cellodextrin => Cellobiose + D-Glucose. Cellodextrin + (n-2) H2O <=> (n-2) D-Glucose + Cellobiose (R02887, EC 3.2.1.21). Catalysed by beta-glucosidase: 118255693.
- Starch => D-Glucose. Starch + H2O <=> D-Glucose + Starch (R01790, EC 3.2.1.3). Catalysed by maltase-glucoamylase: 118253122, 118261414, SI (126913404).
- Starch <=> Dextrin + Maltose (R02112, EC 3.2.1.1). Catalysed by alpha-amylase: 118243423, 118243424, 118243427.
- Maltose => D-Glucose. Maltose + H2O <=> 2 D-Glucose (R00028, EC 3.2.1.20). Catalysed by alpha-glucosidase: 118249411; maltase-glucoamylase: 118253122, 118261414, SI; lysosomal alpha-glucosidase: 118249044, GAA (118259282); neutral alpha-glucosidase C: GANC (118244224).
- Dextrin => D-Glucose. Dextrin + H2O <=> D-Glucose + Dextrin (R01791, EC 3.2.1.3). Catalysed by maltase-glucoamylase: 118253122, 118261414, SI.
- Maltodextrin => Maltose. Maltodextrin + H2O <=> Maltose (R11262, EC 3.2.1.1). Catalysed by alpha-amylase: 118243423, 118243424, 118243427.
- UDP-glucose => D-Glucose 1-phosphate. UDP-glucose + H2O <=> UMP + D-Glucose 1-phosphate (R00287, EC 3.6.1.9). Catalysed by ectonucleotide pyrophosphatase/phosphodiesterase family member 1/3: ENPP3 (118243917), ENPP1 (118244003).
- Sucrose => D-Glucose + D-Fructose. Sucrose + H2O <=> D-Fructose + D-Glucose (R00801, EC 3.2.1.20). Catalysed by alpha-glucosidase: 118249411; maltase-glucoamylase: 118253122, 118261414, SI; lysosomal alpha-glucosidase: 118249044, GAA; neutral alpha-glucosidase C: GANC.
- D-Fructose => D-Fructose 6-phosphate. ATP + D-Fructose <=> ADP + D-Fructose 6-phosphate (R00760, EC 2.7.1.1). Catalysed by hexokinase: 118243824, 118246683, HK3, 118259365.
- beta-D-Glucoside => D-Glucose. beta-D-Glucoside + H2O <=> D-Glucose + ROH (R03527, EC 3.2.1.21). Catalysed by beta-glucosidase: 118255693.

[Other genes on the map]
- PGM2 (118252174): phosphopentomutase [K15779; EC 5.4.2.2, 5.4.2.7]

[Modules complete in this genome]
- Glycogen degradation, glycogen => glucose-6P (M00855)
- Glycogen biosynthesis, glucose-1P => glycogen/starch (M00854)
